One subsystem of EMBL GEMs Paenibacillus odorifer DSM 15391, a genome-scale metabolic model of Paenibacillus odorifer DSM 15391: 23 reactions and 25 genes.
The model file names no subsystems; reactions are grouped by the subsystem or pathway that their identifiers have in BiGG, VMH, KEGG or MetaCyc, so a group may be only a fragment of its pathway.

1. Aspartate carbamoyltransferase, EC 2.1.3.2
   L-Aspartate + Carbamoyl phosphate → N-Carbamoyl-L-aspartate + H+ + Phosphate  (cytosol)
   Genes: PODO_RS22525 [WP_036683376_1]

2. Dihydroorotase, EC 3.5.2.3
   (S)-Dihydroorotate + H2O ⇌ N-Carbamoyl-L-aspartate + H+  (cytosol)
   Genes: PODO_RS15055 [WP_038571217_1] or PODO_RS22520 [WP_038572839_1]

3. CTP synthase (glutamine), EC 6.3.4.2
   ATP + L-Glutamine + H2O + UTP → ADP + CTP + L-Glutamate + 2 H+ + Phosphate  (cytosol)
   Genes: PODO_RS00595 [WP_036679937_1]

4. Dihydoorotic acid dehydrogenase (quinone8)
   (S)-Dihydroorotate + Ubiquinone-8 → Orotate + Ubiquinol-8  (cytosol)
   Genes: PODO_RS10105 [WP_038569835_1]

5. Orotate phosphoribosyltransferase, EC 2.4.2.10
   Orotidine 5'-phosphate + Diphosphate ⇌ Orotate + 5-Phospho-alpha-D-ribose 1-diphosphate  (cytosol)
   Genes: pyrE [WP_036683370_1]

6. Glutamine phosphoribosyldiphosphate amidotransferase, EC 2.4.2.14
   L-Glutamine + H2O + 5-Phospho-alpha-D-ribose 1-diphosphate → L-Glutamate + Diphosphate + 5-Phospho-beta-D-ribosylamine  (cytosol)
   Genes: purF [WP_036680905_1]

7. Phosphoribosylglycinamide synthase, EC 6.3.4.13
   ATP + Glycine + 5-Phospho-beta-D-ribosylamine ⇌ ADP + N1-(5-Phospho-D-ribosyl)glycinamide + H+ + Phosphate  (cytosol)
   Genes: purD [WP_038568667_1]

8. Phosphoribosylglycinamide formyltransferase, EC 2.1.2.2
   10-Formyltetrahydrofolate + N1-(5-Phospho-D-ribosyl)glycinamide ⇌ N2-Formyl-N1-(5-phospho-D-ribosyl)glycinamide + H+ + 5,6,7,8-Tetrahydrofolate  (cytosol)
   Genes: purN [WP_038568663_1]

9. Phosphoribosylformylglycinamidine synthase, EC 6.3.5.3
   ATP + N2-Formyl-N1-(5-phospho-D-ribosyl)glycinamide + L-Glutamine + H2O → ADP + 2-(Formamido)-N1-(5-phospho-D-ribosyl)acetamidine + L-Glutamate + H+ + Phosphate  (cytosol)
   Genes: PODO_RS23435 [WP_038572983_1]

10. Phosphoribosylaminoimidazole synthase, EC 6.3.3.1
   ATP + 2-(Formamido)-N1-(5-phospho-D-ribosyl)acetamidine → ADP + 5-amino-1-(5-phospho-D-ribosyl)imidazole + 2 H+ + Phosphate  (cytosol)
   Genes: purM [WP_036680904_1]

11. Phosphoribosylaminoimidazolecarboxamide formyltransferase, EC 2.1.2.3
   10-Formyltetrahydrofolate + 5-Amino-1-(5-Phospho-D-ribosyl)imidazole-4-carboxamide ⇌ 5-Formamido-1-(5-phospho-D-ribosyl)imidazole-4-carboxamide + 5,6,7,8-Tetrahydrofolate  (cytosol)
   Genes: purH [WP_038568665_1]

12. GAR transformylase-T, EC 2.1.2.-
   ATP + Formate + N1-(5-Phospho-D-ribosyl)glycinamide → ADP + N2-Formyl-N1-(5-phospho-D-ribosyl)glycinamide + H+ + Phosphate  (cytosol)
   Genes: purT [WP_038572395_1]

13. Dihydroorotic acid (menaquinone-8)
   (S)-Dihydroorotate + Menaquinone 8 → Menaquinol 8 + Orotate  (cytosol)
   Genes: PODO_RS10105 [WP_038569835_1] or (PODO_RS16190 [WP_038571513_1] and PODO_RS16195 [WP_038571515_1])

14. Dihydoorotic acid dehydrogenase  irreversible, EC 1.3.99.11
   (S)-Dihydroorotate + O2 → Hydrogen peroxide + Orotate  (cytosol)
   Genes: PODO_RS10105 [WP_038569835_1]

15. Orotidine-5'-phosphate decarboxylase, EC 4.1.1.23
   H+ + Orotidine 5'-phosphate → CO2 + UMP  (cytosol)
   Genes: pyrF [WP_038572835_1]

16. Phosphoribosylaminoimidazolesuccinocarboxamide synthase, EC 6.3.2.6
   5-amino-1-(5-phospho-D-ribosyl)imidazole-4-carboxylate + L-Aspartate + ATP → (S)-2-[5-Amino-1-(5-phospho-D-ribosyl)imidazole-4-carboxamido]succinate + ADP + H+ + Phosphate  (cytosol)
   Genes: PODO_RS03230 [WP_036680914_1]

17. Adenylosuccinate lyase, EC 4.3.2.2
   (S)-2-[5-Amino-1-(5-phospho-D-ribosyl)imidazole-4-carboxamido]succinate ⇌ 5-Amino-1-(5-Phospho-D-ribosyl)imidazole-4-carboxamide + Fumarate  (cytosol)
   Genes: purB [WP_036680917_1]

18. Adenylsuccinate lyase, EC 4.3.2.2
   N6-(1,2-Dicarboxyethyl)-AMP ⇌ AMP + Fumarate  (cytosol)
   Genes: purB [WP_036680917_1]

19. Adenylosuccinate synthase, EC 6.3.4.4
   L-Aspartate + GTP + IMP → N6-(1,2-Dicarboxyethyl)-AMP + GDP + 2 H+ + Phosphate  (cytosol)
   Genes: PODO_RS29610 [WP_036677809_1] or PODO_RS12720 [WP_038570525_1]

20. Guanylate kinase  GMPdATP, EC 2.7.4.8
   DATP + GMP ⇌ DADP + GDP  (cytosol)
   Genes: gmk [WP_036686186_1]

21. GMP reductase, EC 1.7.1.7
   GMP + 2 H+ + Nicotinamide adenine dinucleotide phosphate - reduced → IMP + Nicotinamide adenine dinucleotide phosphate + Ammonium  (cytosol)
   Genes: guaC [WP_036682307_1]

22. IMP dehydrogenase, EC 1.1.1.205
   H2O + IMP + Nicotinamide adenine dinucleotide → H+ + Nicotinamide adenine dinucleotide - reduced + Xanthosine 5'-phosphate  (cytosol)
   Genes: guaB [WP_036679982_1] or PODO_RS11930 [WP_036686162_1]

23. GMP synthase, EC 6.3.5.2
   ATP + L-Glutamine + H2O + Xanthosine 5'-phosphate → AMP + L-Glutamate + GMP + 2 H+ + Diphosphate  (cytosol)
   Genes: guaA [WP_036679874_1]

Genes: purB, PODO_RS29610, PODO_RS12720, purH, PODO_RS22525, PODO_RS00595, PODO_RS10105, PODO_RS16190, PODO_RS16195, PODO_RS15055, PODO_RS22520, purN, purT, gmk, purF, guaC, guaA, guaB, PODO_RS11930, pyrF, pyrE, purD, purM, PODO_RS03230, PODO_RS23435

Subsystem: Purine and Pyrimidine Biosynthesis